# Cellular respiration > tricarboxylic acid cycle > 2-oxoglutarate dehydrogenase complex > dihydrolipoamide dehydrogenase component E3

Organism: Medicago truncatula
Source: MapMan bin assignment (PLAZA 5.0)

Genes assigned to this bin (1):
- Medtr4g123070

Identifier: 2.3.4.3
Parent bin: Cellular respiration > tricarboxylic acid cycle > 2-oxoglutarate dehydrogenase complex
